Organism: Streptococcus varani. Proteins placed by automatic annotation (unreviewed entries).

Sub-pathway: malonyl-CoA from acetyl-CoA
Step 1 of 1: biotin carboxylase (EC 6.3.4.14). Genes: BN1356_00646 (A0A0E4CS65)
  N(6)-biotinyl-L-lysyl-[protein] + hydrogencarbonate + ATP = N(6)-carboxybiotinyl-L-lysyl-[protein] + ADP + phosphate + H(+) [RHEA:13501]
Step 1 of 1: acetyl-CoA carboxytransferase (EC 2.1.3.15). Genes: accD (BN1356_00647, A0A0E4H364), accA (BN1356_00648, A0A0E4H414)
  N(6)-carboxybiotinyl-L-lysyl-[protein] + acetyl-CoA = N(6)-biotinyl-L-lysyl-[protein] + malonyl-CoA [RHEA:54728]

Pathway: malonyl-CoA biosynthesis (lipid metabolism) in Streptococcus varani.
